One subsystem of AGORA2 Clostridioides difficile ERR1204032, a genome-scale metabolic model of Clostridioides difficile ERR1204032, version 2.01: 17 reactions and 21 genes.

1. 4-Hydroxybutanoate:NAD+ oxidoreductase, EC 1.1.1.61
   4-Hydroxybutanoate + NAD+ <-> H+ + NADH + Succinic semialdehyde  (cytosol)
   Genes: ERR1204032.contigs.RAST.CDS.3317

2. succinate-semialdehyde dehydrogenase (NAD), reversible, EC 1.2.1.16, 1.2.1.24
   H2O + NAD+ + Succinic semialdehyde <-> 2 H+ + NADH + Succinate  (cytosol)

3. succinate-semialdehyde dehydrogenase (NADP), reversible, EC 1.2.1.16
   H2O + NADP+ + Succinic semialdehyde <-> 2 H+ + NADPH + Succinate  (cytosol)

4. acetoin dehydrogenase complex, EC 2.3.1.190
   (R)-Acetoin + CoA + NAD+ <-> Acetaldehyde + Acetyl-CoA + H+ + NADH  (cytosol)
   Genes: ERR1204032.contigs.RAST.CDS.211 and ERR1204032.contigs.RAST.CDS.210 and ERR1204032.contigs.RAST.CDS.212 and ERR1204032.contigs.RAST.CDS.213

5. acetyl-CoA: 4-hydroxybutanoate CoA transferase, EC 2.8.3.-
   4-Hydroxybutanoate + Acetyl-CoA <-> 4-Hydroxybutyryl-CoA + Acetate  (cytosol)
   Genes: ERR1204032.contigs.RAST.CDS.3318

6. 3-hydroxybutyryl-CoA dehydratase, EC 4.2.1.55
   4-Hydroxybutyryl-CoA <-> 3-Butenoyl-CoA + H2O  (cytosol)
   Genes: ERR1204032.contigs.RAST.CDS.3320

7. Vinylacetyl-CoA delta3-delta2-isomerase, EC 5.3.3.3
   3-Butenoyl-CoA <-> crotonoyl-CoA(4-)  (cytosol)
   Genes: ERR1204032.contigs.RAST.CDS.3320

8. acyl-CoA dehydrogenase (butanoyl-CoA)
   crotonoyl-CoA(4-) + H+ + NADH -> Butanoyl-CoA + NAD+  (cytosol)
   Genes: ERR1204032.contigs.RAST.CDS.2700 or ERR1204032.contigs.RAST.CDS.399 or ERR1204032.contigs.RAST.CDS.794

9. butyrate---acetoacetate CoA-transferase, EC 2.8.3.9
   Acetoacetate + Butanoyl-CoA <-> Acetoacetyl-CoA + Butyrate  (cytosol)
   Genes: ERR1204032.contigs.RAST.CDS.2178 or ERR1204032.contigs.RAST.CDS.2177

10. acetoacetyl-CoA reductase reversible
   Acetoacetyl-CoA + H+ + NADPH -> (S)-3-hydroxybutanoyl-CoA(4-) + NADP+  (cytosol)
   Genes: ERR1204032.contigs.RAST.CDS.395

11. (S)-3-Hydroxybutanoyl-coa[c] 3-epimerase, EC 5.1.2.3
   (S)-3-hydroxybutanoyl-CoA(4-) <-> (R)-3-hydroxybutanoyl-CoA(4-)  (cytosol)

12. Butyrate kinase, reversible, EC 2.7.2.7
   ATP + Butyrate <-> ADP + Butanoyl phosphate  (cytosol)
   Genes: ERR1204032.contigs.RAST.CDS.965 or ERR1204032.contigs.RAST.CDS.3410 or ERR1204032.contigs.RAST.CDS.3360

13. Phosphate butyryltransferase (EC 2.3.1.19)
   Butanoyl-CoA + phosphate <-> Butanoyl phosphate + CoA  (cytosol)
   Genes: ERR1204032.contigs.RAST.CDS.966 or ERR1204032.contigs.RAST.CDS.2619 or ERR1204032.contigs.RAST.CDS.3409

14. Conversion of crotonoyl-CoA to butyryl-CoA by Bcd-Etf complex
   crotonoyl-CoA(4-) + Oxidized ferredoxin + 2 H+ + 2 NADH <-> Butanoyl-CoA + Reduced ferredoxin + 2 NAD+  (cytosol)

15. Ferredoxin:NAD oxidoreductase, generating a proton motive force, EC 1.18.1.3
   Reduced ferredoxin [cytosol] + NAD+ [cytosol] <-> Oxidized ferredoxin [cytosol] + H+ [extracellular space] + NADH [cytosol]

16. (R)-3-Hydroxybutanoate:NAD+ oxidoreductase, EC 1.1.1.30
   (R)-3-hydroxybutyrate + NAD+ <-> Acetoacetate + H+ + NADH  (cytosol)
   Genes: ERR1204032.contigs.RAST.CDS.2176

17. Hydroxymethylglutaryl-CoA lyase, EC 4.1.3.4
   Hydroxymethylglutaryl-CoA -> Acetoacetate + Acetyl-CoA  (cytosol)
   Genes: ERR1204032.contigs.RAST.CDS.2694

Subsystem: Butanoate metabolism